Organism: Oceaniferula marina. Proteins placed by automatic annotation (unreviewed entries).

Member: UDP-glucose 4-epimerase (EC 5.1.3.2). Genes: galE (HW115_07520, A0A851GJW2)
  UDP-alpha-D-glucose = UDP-alpha-D-galactose [RHEA:22168]

Pathway: galactose metabolism (carbohydrate metabolism) in Oceaniferula marina.
